Tryptophan metabolism - Planctellipticum variicoloris
KEGG pathway pvar00380
Organism: Planctellipticum variicoloris (Prokaryotes > Bacteria > Planctomycetota > Planctellipticum)
Derived from the reference map by orthology, which does not show that the pathway is active here.
Class: Metabolism > Amino acid metabolism

Reactions:
- Indole-3-acetaldehyde => Indole-3-acetate. Indole-3-acetaldehyde + NAD+ + H2O <=> Indole-3-acetate + NADH + H+ (R02678, EC 1.2.1.3). Catalysed by aldehyde dehydrogenase (NAD+): SH412_004133, SH412_004626.
- (Indol-3-yl)acetamide => Indole-3-acetate. (Indol-3-yl)acetamide + H2O <=> Indole-3-acetate + Ammonia (R03096, EC 3.5.1.4). Catalysed by amidase: SH412_005231.
- 2-Oxoadipate => Glutaryl-CoA. 2-Oxoadipate + CoA + NAD+ <=> Glutaryl-CoA + CO2 + NADH + H+ (R01933, EC 1.2.1.-). Catalysed by dihydrolipoyl dehydrogenase: lpdA (SH412_001094), lpdA (SH412_001929); 2-oxoglutarate dehydrogenase E2 component (dihydrolipoamide succinyltransferase): odhB (SH412_001334).
- Acetoacetyl-CoA => Acetyl-CoA. 2 Acetyl-CoA <=> CoA + Acetoacetyl-CoA (R00238, EC 2.3.1.9). Catalysed by acetyl-CoA C-acetyltransferase: SH412_005387.
- 5-Hydroxyindoleacetaldehyde => 5-Hydroxyindoleacetate. 5-Hydroxyindoleacetaldehyde + NAD+ + H2O <=> 5-Hydroxyindoleacetate + H+ + NADH (R04903, EC 1.2.1.3). Catalysed by aldehyde dehydrogenase (NAD+): SH412_004133, SH412_004626.
